(3S)-linalool biosynthesis

Organism: Humulus lupulus
Source: HopCyc enzyme list, placed on PMN pathways by enzyme name (computationally predicted pathway/genome database)

Identifier: PWY-7141
Synonyms: (S)-linalool biosynthesis; S-(+)-linalool biosynthesis
Pathway class: Aroma Compound Biosynthesis; Linalool Biosynthesis
Linked pathways: prenyl diphosphate -> mevalonate pathway I
Expected taxonomic range: Eukaryota
Expected taxonomic range: Eukaryota
References: PMID 15031409, 17440821, 15668008, 21488169, 11848932, 7864636, 20675444

Summary (from the reference record of this pathway):
General Background Linalool (3,7-dimethyl-1,6-octadien-3-ol), also spelt linaloöl) is an acyclic monoterpene alcohol with a pleasant fragrance associated with a diverse array of plants [PMID 7522061]. It is found in lavender, bergamot, jasmine, basil, rosemary, sage, star-anise, cinnamon, clove, nutmeg, coriander, cardamom, ginger, black pepper and mandarin, and is one of the three terpene compounds principally responsible for Muscat aroma. Linalool is a primary compound in floral scent research. Both enantiomeric forms, (3R)-linalool and (3S)-linalool, occur in nature. Linalool is involved as an attractant in plant interactions with pollinators, herbivores and parasitoids. It has also been shown to be induced by artificial wounding and by jasmonic acid [PMID 17440821]. The de novo synthesis of linalool has been demonstrated in floral tissues [PMID 17440821], barks and roots. Junipers, dicots and monocots emit linalool along with other monoterpenoids. Even though fungi typically do not produce monoterpenes, the de novo synthesis of linalool was demonstrate in some fungi, including the wine yeast strain, Saccharomyces cerevisiae M522, in the absence of grape derived precursors [PMID 15668008]. Recently, it has been demonstrated that linalool is a potent precursor for an advanced biofuel. It can be chemically converted to 1-methyl-cyclopent-2-enol and isobutylene. Dehydration of the alcohol gives rise to methylcyclopentadiene dimers which can be converted into a high density fuel [PMID 21488169]. About this Pathway This pathway naturally occurs in the plant Clarkia breweri, which produces a variety of terpenoids, with (3S)-linalool being a predominant one. GPP synthase (GPPS) catalyzes the synthesis of the C10 monoterpene geranyl diphosphate (GPP) from the C5 compounds isopentenyl diphosphate and dimethylallyl diphosphate [PMID 11848932]. A cDNA encoding the small subunit of the enzyme was isolated from Clarkia breweri and shown to have 45% amino acid sequence identity to the Mentha x piperita GPPS small subunit (GPPS.SSU) [PMID 15031409]. When the Clarkia breweri small subunit was coexpressed with the large subunit of GPPS from Mentha x piperita, it demonstrated geranyl diphosphate synthase activity in vitro [PMID 15031409]. The gene encoding the large subunit of the enzyme has not yet been isolated from Clarkia breweri. (3S)-linalool is produced in a single step from geranylpyrophosphate (GPP) by the monomeric enzyme EC 4.2.3.25, S-linalool synthase (LIS) [PMID 7864636]. LIS activity is detected only in floral tissues of the plant. The pathway was engineered in Saccharomyces cerevisiae to promote the production of (3S)-linalool for commercial purposes. The HMG genes were mutated in Saccharomyces cerevisiae to increase flux through the mevalonate pathway, giving rise to a higher yield of the precursor geranyl diphosphate. The Clarkia breweri Lis gene was simultaneously introduced to produce (S)-linalool synthase which led to enhanced synthesis of (3S)-linalool in yeast [PMID 20675444].

Reactions in order:
1. prenyl diphosphate + 3-methylbut-3-en-1-yl diphosphate => geranyl diphosphate + diphosphate (EC 2.5.1.1; GPPSYN-RXN)
   enzyme: geranyl diphosphate synthase, encoded by 003102F.G7, 000601F.G34
2. geranyl diphosphate + H2O => (3S)-linalool + diphosphate (EC 4.2.3.25; 4.2.3.25-RXN)
   no enzyme is linked to this step in the database

Genes (2): 003102F.G7, 000601F.G34
